Glutathione metabolism in Legionella hackeliae

Class: Sulfur metabolism. Proteins placed by automatic annotation (unreviewed entries).

Member: glutathione gamma-glutamate hydrolase (EC 3.4.19.13); gamma-glutamyltransferase (EC 2.3.2.2). Genes: ggt (LHA_2924, A0A0A8UXQ0)
  glutathione + H2O = L-cysteinylglycine + L-glutamate [RHEA:28807]
  an S-substituted glutathione + H2O = an S-substituted L-cysteinylglycine + L-glutamate [RHEA:59468]
  an N-terminal (5-L-glutamyl)-[peptide] + an alpha-amino acid = 5-L-glutamyl amino acid + an N-terminal L-alpha-aminoacyl-[peptide] [RHEA:23904]
